One subsystem of AGORA2 Paenibacillus senegalimassiliensis CCUG 69869, a genome-scale metabolic model of Paenibacillus senegalimassiliensis CCUG 69869, version 2.01: 12 reactions and 19 genes.
Reactions are grouped by the subsystem they have in other AGORA2 strains.

1. D-Fructose 1-Phosphate D-Glyceraldehyde-3-Phosphate-Lyase, EC 4.1.2.13
   D-Fructose 1-phosphate <=> Dihydroxyacetone phosphate + D-Glyceraldehyde  (cytoplasm)
   Genes: BN3279_RS00060
   Rhea 30854; KEGG R02568; MetaNetX MNXR99460

2. Rhamnulose-1-phosphate aldolase, EC 4.1.2.19
   L-Rhamnulose 1-phosphate <=> Dihydroxyacetone phosphate + (S)-lactaldehyde  (cytoplasm)
   Genes: BN3279_RS22160
   MetaNetX MNXR84117

3. L-fucose isomerase, EC 5.3.1.25
   L-fucose <=> L-fuculose  (cytoplasm)
   Genes: BN3279_RS02965
   MetaNetX MNXR2192

4. mannitol-1-phosphate 5-dehydrogenase, EC 1.1.1.17
   D-Mannitol 1-phosphate + NAD+ <=> D-Fructose 6-phosphate + H+ + NADH  (cytoplasm)
   Genes: BN3279_RS14455 or BN3279_RS11870
   MetaNetX MNXR83262

5. D-Fructose-6-phosphate D-erythrose-4-phosphate-lyase, EC 4.1.2.22
   D-Fructose 6-phosphate + phosphate => Acetyl phosphate + D-Erythrose 4-phosphate + H2O  (cytoplasm)
   Genes: BN3279_RS09085
   MetaNetX MNXR84793

6. Mannose-6-Phosphate Isomerase, EC 5.3.1.8
   D-Mannose 6-phosphate <=> D-Fructose 6-phosphate  (cytoplasm)
   Genes: BN3279_RS09505 or BN3279_RS16435
   KEGG R01819; MetaNetX MNXR101382

7. sorbitol-6-phosphate dehydrogenase, EC 1.1.1.140
   NAD+ + D-Sorbitol 6-phosphate <=> D-Fructose 6-phosphate + H+ + NADH  (cytoplasm)
   Genes: BN3279_RS11845
   MetaNetX MNXR84172

8. Alpha-galactosidase (EC 3.2.1.22)
   H2O + mannotriose (beta-1,4) <=> D-Galactose + Melibiose  (cytoplasm)
   Genes: BN3279_RS08755 or BN3279_RS21885 or BN3279_RS12005 or BN3279_RS21220 or BN3279_RS08215
   MetaNetX MNXR79744

9. L-rhamnose isomerase, EC 5.3.1.14
   L-Rhamnose <=> L-Rhamnulose  (cytoplasm)
   Genes: BN3279_RS22165
   MetaNetX MNXR4630

10. rhamnulokinase, EC 2.7.1.5
   ATP + L-Rhamnulose => ADP + H+ + L-Rhamnulose 1-phosphate  (cytoplasm)
   Genes: BN3279_RS22170
   MetaNetX MNXR4631

11. xylose isomerase, EC 5.3.1.5
   D-glucose <=> D-Fructose  (cytoplasm)
   Genes: BN3279_RS03430
   MetaNetX MNXR93649

12. Hexokinase (D-Fructose:ATP), EC 2.7.1.1, 2.7.1.4
   ATP + D-Fructose => ADP + D-Fructose 6-phosphate + H+  (cytoplasm)
   Genes: BN3279_RS09425 or BN3279_RS07780
   KEGG R00867; MetaNetX MNXR100614

Genes: BN3279_RS09085, BN3279_RS00060, BN3279_RS02965, BN3279_RS09425, BN3279_RS07780, BN3279_RS14455, BN3279_RS11870, BN3279_RS09505, BN3279_RS16435, BN3279_RS08755, BN3279_RS21885, BN3279_RS12005, BN3279_RS21220, BN3279_RS08215, BN3279_RS22165, BN3279_RS22170, BN3279_RS22160, BN3279_RS11845, BN3279_RS03430

Subsystem: Fructose and mannose metabolism